Organism: Allium sativum
Source: MapMan bin assignment (PLAZA 5.0)

Genes assigned to this bin (5):
Asa2G03558, Asa3G04440, Asa6G02901, Asa7G02296, Asa7G06149

MapMan bin: Protein modification > phosphorylation > CAMK protein kinase superfamily > protein kinase (CRK)
Identifier: 18.4.5.5
Parent bin: Protein modification > phosphorylation > CAMK protein kinase superfamily
